superpathway of L-isoleucine biosynthesis I

Organism: Capsella grandiflora
Source: CgrandifloraCyc enzyme list, placed on PMN pathways by enzyme name (computationally predicted pathway/genome database)

Steps:
[L-aspartate biosynthesis]
1. oxaloacetate + L-glutamate <=> L-aspartate + 2-oxoglutarate (EC 2.6.1.1; ASPAMINOTRANS-RXN)
   enzyme: aspartate transaminase, encoded by Cagra.3217s0008, Cagra.1268s0045, Cagra.0568s0159, Cagra.0277s0012, Cagra.7526s0002, Cagra.1670s0008, Cagra.1670s0022, Cagra.12385s0005, Cagra.1393s0003
[L-homoserine biosynthesis]
2. L-aspartate + ATP => L-aspartyl-4-phosphate + ADP (EC 2.7.2.4; ASPARTATEKIN-RXN)
   enzyme: aspartate kinase, encoded by Cagra.1561s0062, Cagra.3166s0012, Cagra.3262s0024, Cagra.0596s0020, Cagra.1508s0072
3. L-aspartyl-4-phosphate + NADPH + H+ <=> L-aspartate 4-semialdehyde + phosphate + NADP+ (EC 1.2.1.11; ASPARTATE-SEMIALDEHYDE-DEHYDROGENASE-RXN)
   enzyme: aspartate-semialdehyde dehydrogenase, encoded by Cagra.3501s0012
4. L-aspartate 4-semialdehyde + NAD(P)H + H+ => L-homoserine + NAD(P)+ (EC 1.1.1.3; HOMOSERDEHYDROG-RXN)
   enzyme: homoserine dehydrogenase, encoded by Cagra.10304s0005, Cagra.3262s0024, Cagra.1508s0072
[L-threonine biosynthesis]
5. L-homoserine + ATP => H+ + O-phospho-L-homoserine + ADP (EC 2.7.1.39; HOMOSERKIN-RXN)
   enzyme: homoserine kinase, encoded by Cagra.2350s0074, Cagra.6420s0004
6. O-phospho-L-homoserine + H2O => phosphate + L-threonine (EC 4.2.3.1; THRESYN-RXN)
   enzyme: threonine synthase, encoded by Cagra.0268s0020, Cagra.12206s0001, Cagra.1013s0021
[L-isoleucine biosynthesis I (from threonine)]
7. L-threonine => (Z)-2-aminobutenoate + H2O (RXN-15122)
   enzyme: threonine deaminase, encoded by Cagra.4686s0016
8. (Z)-2-aminobutenoate => 2-iminobutanoate (RXN-15121; spontaneous)
9. 2-iminobutanoate + H2O => 2-oxobutanoate + ammonium (EC 3.5.99.10; RXN-15123; spontaneous)
   follows step 7
10. H+ + pyruvate + 2-oxobutanoate => (S)-2-aceto-2-hydroxybutanoate + CO2 (EC 2.2.1.6; ACETOOHBUTSYN-RXN)
   no enzyme is linked to this step in the database
   follows step 7
11. H+ + (S)-2-aceto-2-hydroxybutanoate + NADPH => (R)-2,3-dihydroxy-3-methylpentanoate + NADP+ (EC 1.1.1.86; ACETOOHBUTREDUCTOISOM-RXN)
   no enzyme is linked to this step in the database
12. (R)-2,3-dihydroxy-3-methylpentanoate => (3S)-3-methyl-2-oxopentanoate + H2O (EC 4.2.1.9; DIHYDROXYMETVALDEHYDRAT-RXN)
   no enzyme is linked to this step in the database
13. L-glutamate + (3S)-3-methyl-2-oxopentanoate => L-isoleucine + 2-oxoglutarate (EC 2.6.1.42; BRANCHED-CHAINAMINOTRANSFERILEU-RXN)
   no enzyme is linked to this step in the database

Genes (22): Cagra.3217s0008, Cagra.1268s0045, Cagra.0568s0159, Cagra.0277s0012, Cagra.7526s0002, Cagra.1670s0008, Cagra.1670s0022, Cagra.12385s0005, Cagra.1393s0003, Cagra.1561s0062, Cagra.3166s0012, Cagra.3262s0024, Cagra.0596s0020, Cagra.1508s0072, Cagra.3501s0012, Cagra.10304s0005, Cagra.2350s0074, Cagra.6420s0004, Cagra.0268s0020, Cagra.12206s0001, Cagra.1013s0021, Cagra.4686s0016

Identifier: PWY-3001
Pathway class: L-isoleucine Biosynthesis
Sub-pathways: L-isoleucine biosynthesis I (from threonine); L-threonine biosynthesis; L-homoserine biosynthesis; L-aspartate biosynthesis
Linked pathways: oxaloacetate -> TCA cycle I (prokaryotic)
Evidence in the reference record: computational

Summary (from the reference record of this pathway):
In AraCyc: This pathway has been computationally predicted to exist in Arabidopsis thaliana and has been filtered through a preliminary screen of human curation, during which it was assessed, based on various cues found in the literature (e.g.: chemical compounds found in Arabidopsis; mention of pathway/reactions), that the pathway might be relevant in Arabidopsis. Nevertheless, its existence in Arabidopsis requires to be experimentally ascertained. Further curation will ensue to confirm the first pass of validation.
